A KEGG organism pathway
Organism: Legionella lansingensis (Prokaryotes > Bacteria > other Gammaproteobacteria > Legionella)
Genes are placed on KEGG's reference pathway by orthology. The organism may not use every step.

## Reactions
5-Oxopentanoate <=> Glutarate. 5-Oxopentanoate + NAD+ + H2O <=> Glutarate + NADH + H+ (R02401, EC 1.2.1.20). Catalysed by succinate-semialdehyde dehydrogenase / glutarate-semialdehyde dehydrogenase: sad (44548918_01205).
Glutaryl-CoA => Crotonoyl-CoA. Glutaryl-CoA + Electron-transferring flavoprotein <=> Crotonoyl-CoA + Reduced electron-transferring flavoprotein + CO2 (R02488, EC 1.3.8.6). Catalysed by glutaryl-CoA dehydrogenase: 44548918_02380.
Crotonoyl-CoA => (S)-3-Hydroxybutanoyl-CoA. (S)-3-Hydroxybutanoyl-CoA <=> Crotonoyl-CoA + H2O (R03026, EC 4.2.1.17). Catalysed by 3-hydroxyacyl-CoA dehydrogenase / enoyl-CoA hydratase / 3-hydroxybutyryl-CoA epimerase: yfcX (44548918_01189).
(S)-3-Hydroxybutanoyl-CoA <=> Acetoacetyl-CoA. (S)-3-Hydroxybutanoyl-CoA + NAD+ <=> Acetoacetyl-CoA + NADH + H+ (R01975, EC 1.1.1.35). Catalysed by 3-hydroxyacyl-CoA dehydrogenase / enoyl-CoA hydratase / 3-hydroxybutyryl-CoA epimerase: yfcX.
Acetoacetyl-CoA => Acetyl-CoA. 2 Acetyl-CoA <=> CoA + Acetoacetyl-CoA (R00238, EC 2.3.1.9). Catalysed by acetyl-CoA C-acetyltransferase: pcaF (44548918_01188), fadI (44548918_01966), paaJ (44548918_02053).
D-Lysine <=> 6-Amino-2-oxohexanoate (R13034). Catalysed by D-lysine oxidase: thiO_1 (44548918_01580).
L-2-Aminoadipate 6-semialdehyde <=> L-2-Aminoadipate (R13037). Catalysed by L-aminoadipate-semialdehyde dehydrogenase: gabD (44548918_01114).
[Dihydrolipoyllysine-residue succinyltransferase] S-glutaryldihydrolipoyllysine => Glutaryl-CoA. Glutaryl-CoA + Enzyme N6-(dihydrolipoyl)lysine <=> CoA + [Dihydrolipoyllysine-residue succinyltransferase] S-glutaryldihydrolipoyllysine (R02571, EC 2.3.1.61). Catalysed by 2-oxoglutarate dehydrogenase E2 component (dihydrolipoamide succinyltransferase): sucB (44548918_02445).
Enzyme N6-(dihydrolipoyl)lysine => Enzyme N6-(lipoyl)lysine. Enzyme N6-(dihydrolipoyl)lysine + NAD+ <=> Enzyme N6-(lipoyl)lysine + NADH + H+ (R07618, EC 1.8.1.4). Catalysed by dihydrolipoyl dehydrogenase: lpd_2 (44548918_01033).
D-Lysine <=> 6-Amino-2-oxohexanoate. D-Lysine + 2-Oxo acid <=> 6-Amino-2-oxohexanoate + D-Amino acid (R02851, EC 2.6.1.21). Catalysed by D-alanine transaminase: dat (44548918_01474).

This pathway is Lysine degradation - Legionella lansingensis.
KEGG pathway llg00310
Class: Metabolism > Amino acid metabolism
